2-deoxy-D-ribose 1-phosphate degradation in Trichococcus pasteurii

Class: Carbohydrate degradation. Proteins placed by automatic annotation (unreviewed entries).

Sub-pathway: D-glyceraldehyde 3-phosphate and acetaldehyde from 2-deoxy-alpha-D-ribose 1-phosphate
Step 2 of 2: deoxyribose-phosphate aldolase (EC 4.1.2.4). Genes: deoC (TPAS_100, A0A1W1IBL3)
  2-deoxy-D-ribose 5-phosphate = D-glyceraldehyde 3-phosphate + acetaldehyde [RHEA:12821]
